Organism: Natranaerobius thermophilus JW/NM-WN-LF. Proteins placed by automatic annotation (unreviewed entries).

Sub-pathway: carbamoyl phosphate from bicarbonate
Step 1 of 1: carbamoyl-phosphate synthase (glutamine-hydrolyzing) (EC 6.3.5.5). Genes: carA (Nther_2445, B2A169)
  hydrogencarbonate + L-glutamine + 2 ATP + H2O = carbamoyl phosphate + L-glutamate + 2 ADP + phosphate + 2 H(+) [RHEA:18633]
  L-glutamine + H2O = L-glutamate + NH4(+) [RHEA:15889]

Sub-pathway: L-arginine from L-ornithine and carbamoyl phosphate
Step 2 of 3: argininosuccinate synthase (EC 6.3.4.5). Genes: argG (Nther_0923, B2A8E4)
  L-citrulline + L-aspartate + ATP = 2-(N(omega)-L-arginino)succinate + AMP + diphosphate + H(+) [RHEA:10932]

Pathway: L-arginine biosynthesis (amino-acid biosynthesis) in Natranaerobius thermophilus JW/NM-WN-LF.
